# Protein translocation > endoplasmic reticulum > co-translational insertion system > SRP (signal recognition particle) complex

Organism: Secale cereale
Source: MapMan bin assignment (PLAZA 5.0)

Protein translocation > endoplasmic reticulum > co-translational insertion system > SRP (signal recognition particle) complex > component SRP19 (1):
GWHGASIY039828

Protein translocation > endoplasmic reticulum > co-translational insertion system > SRP (signal recognition particle) complex > component SRP72 (1):
- GWHGASIY017030

Protein translocation > endoplasmic reticulum > co-translational insertion system > SRP (signal recognition particle) complex > component SRP9 (2):
- GWHGASIY014822
- GWHGASIY020672

Protein translocation > endoplasmic reticulum > co-translational insertion system > SRP (signal recognition particle) complex > component SRP14 (1):
GWHGASIY010707

Protein translocation > endoplasmic reticulum > co-translational insertion system > SRP (signal recognition particle) complex > component SRP54 (5):
GWHGASIY004257, GWHGASIY004258, GWHGASIY004296, GWHGASIY004297, GWHGASIY043209

Protein translocation > endoplasmic reticulum > co-translational insertion system > SRP (signal recognition particle) complex > component SRP68 (1):
- GWHGASIY025324

Identifier: 23.3.1.1
Parent bin: Protein translocation > endoplasmic reticulum > co-translational insertion system
Child terms with annotated genes: Protein translocation > endoplasmic reticulum > co-translational insertion system > SRP (signal recognition particle) complex > component SRP19 (1); Protein translocation > endoplasmic reticulum > co-translational insertion system > SRP (signal recognition particle) complex > component SRP72 (1); Protein translocation > endoplasmic reticulum > co-translational insertion system > SRP (signal recognition particle) complex > component SRP9 (2); Protein translocation > endoplasmic reticulum > co-translational insertion system > SRP (signal recognition particle) complex > component SRP14 (1); Protein translocation > endoplasmic reticulum > co-translational insertion system > SRP (signal recognition particle) complex > component SRP54 (5); Protein translocation > endoplasmic reticulum > co-translational insertion system > SRP (signal recognition particle) complex > component SRP68 (1)
